Disease: familial temporal lobe epilepsy 7
Species: Mus musculus
Database: Rat Genome Database disease ontology annotations
Description: A temporal lobe epilepsy characterized by autosomal dominant inheritance of focal seizures with prominent auditory symptoms and that has material basis in heterozygous mutation in the RELN gene on chromosome 7q22.
Identifier: DOID:0060751
Synonyms: ETL7
Parent terms: is a autosomal dominant disease; is a temporal lobe epilepsy
Evidence codes: ISO sequence orthology

Genes annotated directly (1):
- Reln (reelin): ISO from OMIM; ISO from ClinVar PMID:10973257
